A KEGG organism pathway
Organism: Tuanshanicoccus yangjingiae (Prokaryotes > Bacteria > Bacilli > Tuanshanicoccus)
The steps and any description are KEGG's general ones. This genome's genes are matched to them by orthology.
Only part of this genome's gene assignments is listed here.

## Genes
* lacD (JDW14_01640): tagatose 1,6-diphosphate aldolase [K01635; EC 4.1.2.40]
* JDW14_03770: ABC transporter substrate-binding protein [K01999]
* secE (JDW14_00260): preprotein translocase subunit SecE [K03073]
* secG (JDW14_07240): preprotein translocase subunit SecG [K03075]
* secY (JDW14_00615): preprotein translocase subunit SecY [K03076]
* ffh (JDW14_01280): signal recognition particle subunit SRP54 [K03106; EC 3.6.5.4]
* ftsY (JDW14_05400): fused signal recognition particle receptor [K03110]
* yajC (JDW14_01575): preprotein translocase subunit YajC [K03210]
* yajC (JDW14_04560): preprotein translocase subunit YajC [K03210]
* yidC (JDW14_04265): YidC/Oxa1 family membrane protein insertase [K03217]
* yidC (JDW14_09905): YidC/Oxa1 family membrane protein insertase [K03217]
* JDW14_06815: ABC transporter permease [K15582]

This pathway is Quorum sensing - Tuanshanicoccus yangjingiae.
KEGG pathway tya02024
Class: Cellular Processes > Cellular community - prokaryotes
